EMBL GEMs Tenacibaculum ovolyticum DSM 18103: Glucan Metabolism
Organism: Tenacibaculum ovolyticum DSM 18103
3 reactions and 1 gene.
The model file names no subsystems; reactions are grouped by the subsystem or pathway that their identifiers have in BiGG, VMH, KEGG or MetaCyc, so a group may be only a fragment of its pathway.

1. Glucan hydrolysis by beta-1,4- and beta-1,3 glucosidase (GLS2e)
   249 H2O + Beta-1,3/1,4-glucan (Barley, n=1500, Glc beta1->3,4 Glc) => 250 Beta-1,3/1,4-glucan (Barley, n=6, Glc beta1->3,4 Glc)  (extracellular space)
   Genes: WP_028888470.1

2. Glucan hydrolysis by beta-1,4- and beta-1,3 glucosidase (GLS3e)
   309 H2O + Beta-1,3/1,4-glucan (Barley, n=1500, Glc beta1->3,4 Glc) => 180 Beta-1,3/1,4-glucan (Barley, n=4, Glc beta1->3,4 Glc) + 130 Beta-1,3/1,4-glucan (Barley, n=6, Glc beta1->3,4 Glc)  (extracellular space)
   Genes: WP_028888470.1

3. Glucan hydrolysis by beta-1,4- and beta-1,3 glucosidase (GLSe)
   374 H2O + Beta-1,3/1,4-glucan (Barley, n=1500, Glc beta1->3,4 Glc) => 375 Beta-1,3/1,4-glucan (Barley, n=4, Glc beta1->3,4 Glc)  (extracellular space)
   Genes: WP_028888470.1